Carbohydrate-active enzymes of one genome, by CAZy family (locus or protein name [GenBank protein]).
Glycoside Hydrolases (GH) in 51 proteins; GlycosylTransferases (GT) in 46 proteins; Carbohydrate Esterases (CE) in 3 proteins; Carbohydrate-Binding Modules (CBM) in 12 proteins

GH1
  APS44_15460 [ALN34221.1]
  APS44_19255 [ALN34938.1]
GH3
  APS44_06290 [ALN32503.1]
  APS44_11170 [ALN33417.1]
GH4
  APS44_06865 [ALN32609.1]
  APS44_21805 [ALN35397.1]
GH8
  APS44_18455 [ALN34783.1]
GH13
  APS44_10130 [ALN33219.1]
  APS44_08100 [ALN32841.1]
  APS44_22495 [ALN35526.1]
  APS44_18705 (MalS) [ALN34830.1]
GH18+CBM5
  APS44_00095 [ALN31345.1]
GH19
  APS44_09670 (fragment) [ALN33134.1]
GH19+CBM73
  APS44_01240 [ALN31563.1]
GH23
  APS44_09305 (EmtA) [ALN33070.1]
  APS44_23145 [ALN35644.1]
  APS44_15765 (MltC) [ALN34279.1]
  APS44_21385 [ALN35313.1]
  APS44_13240 [ALN33805.1]
  APS44_14475 [ALN34032.1]
GH23+CBM50+CBM50
  APS44_01375 (MltD) [ALN31584.1]
GH24
  APS44_05375 [ALN32332.1]
  APS44_01865 [ALN31675.1]
  APS44_18395 (fragment) [ALN34772.1]
GH31
  APS44_00205 [ALN31366.1]
  APS44_20405 [ALN35135.1]
  APS44_19130 [ALN34915.1]
GH33
  APS44_06540 [ALN32547.1]
GH37
  APS44_18385 (TreF) [ALN34770.1]
  APS44_09290 (TreA) [ALN33067.1]
GH43
  APS44_00745 [ALN31468.1]
GH73
  APS44_06150 (FlgJ) [ALN32476.1]
  APS44_18695 [ALN34829.1]
GH77
  APS44_17950 (MalQ) [ALN34686.1]
GH90
  APS44_01970 [ALN31695.1]
GH102
  APS44_15075 (MltA) [ALN34150.1]
GH103
  APS44_14240 [ALN33986.1]
GH105
  APS44_09880 [ALN33173.1]
GH108
  APS44_00085 [ALN31343.1]
GH127
  APS44_18780 [ALN34845.1]
GH186
  APS44_05990 (MdoG) [ALN32445.1]
  APS44_08415 (MdoD) [ALN32899.1]
GHnc
  APS44_19385 [ALN34964.1]
  APS44_23715 [ALN36186.1]
  APS44_24995 [ALN36058.1]
  APS44_06240 [ALN32494.1]
GT1
  APS44_13935 [ALN33932.1]
GT2
  APS44_10760 [ALN33337.1]
  APS44_18465 (BcsA) [ALN34785.1]
  APS44_18920 [ALN34873.1]
  APS44_03975 [ALN32072.1]
  APS44_03155 [ALN31921.1]
  APS44_01980 [ALN31697.1]
  APS44_11830 [ALN33538.1]
  APS44_10890 [ALN33362.1]
  APS44_03995 [ALN32075.1]
  APS44_21320 [ALN35300.1]
  APS44_10910 [ALN33366.1]
  APS44_10770 [ALN33339.1]
  APS44_05995 [ALN32446.1]
GT4
  APS44_10835 [ALN33351.1]
  APS44_10900 [ALN33364.1]
  APS44_18955 [ALN34880.1]
  APS44_10865 [ALN33357.1]
  APS44_10765 [ALN33338.1]
  APS44_18980 [ALN34885.1]
  APS44_18995 [ALN34888.1]
GT5
  APS44_18055 (GlgA) [ALN34707.1]
GT8
  APS44_18970 [ALN34883.1]
  APS44_18975 [ALN34884.1]
GT9
  APS44_19000 [ALN34889.1]
  APS44_18940 [ALN34877.1]
  APS44_18945 [ALN34878.1]
GT19
  APS44_01220 (LpxB) [ALN31559.1]
GT20
  APS44_09965 [ALN33190.1]
GT26
  APS44_20005 [ALN35069.1]
GT28
  APS44_00640 (MurG) [ALN31447.1]
GT30
  APS44_19005 [ALN34890.1]
GT35
  APS44_17955 [ALN34687.1]
  APS44_18050 [ALN34706.1]
GT51
  APS44_13060 [ALN33771.1]
  APS44_17850 (MrcA) [ALN34667.1]
  APS44_17010 (MtgA) [ALN34511.1]
  APS44_01025 (MrcB) [ALN31520.1]
GT56
  APS44_19995 [ALN35067.1]
GT73
  APS44_18960 [ALN34881.1]
GT83
  APS44_11845 (ArnT) [ALN33541.1]
GT119
  APS44_00635 [ALN31446.1]
  APS44_03560 [ALN32000.1]
GT120
  APS44_20000 [ALN35068.1]
GT121
  APS44_18950 [ALN34879.1]
GTnc
  APS44_04000 [ALN32076.1]
CE8
  APS44_04310 [ALN32128.1]
CE9
  APS44_03785 (NagA) [ALN32035.1]
CE11
  APS44_00670 (LpxC) [ALN31453.1]
CBM34+GH13
  APS44_02380 [ALN31773.1]
CBM48+GH13
  APS44_18065 [ALN34709.1]
  APS44_18070 [ALN34710.1]
  APS44_08095 [ALN32840.1]
  APS44_08105 [ALN32842.1]
CBM50
  APS44_14715 (NlpD) [ALN34079.1]
  APS44_15390 [ALN35780.1]
  APS44_14050 [ALN33954.1]
  APS44_09775 [ALN33152.1]

Together, these records describe Salmonella enterica subsp. enterica serovar Heidelberg N13-01290.